Organism: Physcomitrium patens
Source: MapMan bin assignment (MapMan 3, cosmoss V1.6)

Genes assigned to this bin (26):
Pp1s85_186V6.1, Pp1s85_169V6.1, Pp1s93_158V6.1, Pp1s193_84V6.1, Pp1s61_117V6.1, Pp1s93_136V6.1, Pp1s52_104V6.1, Pp1s252_90V6.1, Pp1s154_15V6.1, Pp1s252_101V6.1, Pp1s335_29V6.1, Pp1s52_148V6.1, Pp1s85_170V6.1, Pp1s128_141V6.1, Pp1s42_283V6.1, Pp1s218_7V6.2, Pp1s35_125V6.1, Pp1s22_396V6.1, Pp1s89_209V6.1, Pp1s6_275V6.1, Pp1s187_22V6.1, Pp1s507_5V6.1, Pp1s199_35V6.1, Pp1s83_34V6.1, Pp1s9_173V6.1,
Pp1s218_7V6.1

MapMan bin: cell > motility > eukaryotes > radial spoke > stalk
Identifier: 31.6.1.5.2
Parent bin: cell > motility > eukaryotes > radial spoke
